Pseudomonas_chlororaphis_subsp__chlororaphis_GP72_SEED_model (auz107/DS_Lab): genome-scale metabolic model of Pseudomonas chlororaphis
File Pseudomonas_chlororaphis.13.xml in the GitHub repository auz107/DS_Lab.

The model has 1471 reactions, 1420 metabolites and 1270 genes. Metabolites by compartment: cytosol_0 1150, extracellular_0 270.
The model file names no subsystems; reactions are grouped by the subsystem or pathway that their identifiers have in BiGG, VMH, KEGG or MetaCyc, so a group may be only a fragment of its pathway.

Subsystems (reactions, genes):
- Reactions with no subsystem: 383, 321
- Transport: 170, 274
- Exchange and demand reactions: 136, 0
- Purine metabolism: 66, 51
- Pyrimidine metabolism: 46, 46
- Porphyrin and chlorophyll metabolism: 44, 35
- Arginine and proline metabolism: 37, 49
- Fatty acid biosynthesis: 27, 34
- Glycine, serine and threonine metabolism: 26, 52
- Valine, leucine and isoleucine degradation: 23, 32
- Cysteine and methionine metabolism: 20, 24
- Phenylalanine, tyrosine and tryptophan biosynthesis: 20, 26
- Lipopolysaccharide biosynthesis: 18, 15
- Glycolysis / Gluconeogenesis: 18, 32
- Fatty acid elongation: 18, 15
- Alanine, aspartate and glutamate metabolism: 17, 33
- Pentose phosphate pathway: 17, 19
- Glyoxylate and dicarboxylate metabolism: 17, 24
- Histidine metabolism: 16, 26
- Nicotinate and nicotinamide metabolism: 14, 15
- Folate biosynthesis: 13, 11
- Ubiquinone and other terpenoid-quinone biosynthesis: 13, 12
- Amino sugar and nucleotide sugar metabolism: 12, 17
- Vitamin B6 metabolism: 12, 10
- Terpenoid backbone biosynthesis: 12, 11
- Pantothenate and CoA biosynthesis: 12, 12
- Lysine degradation: 11, 19
- Benzoate degradation: 10, 19
- Citrate cycle (TCA cycle): 10, 12
- Valine, leucine and isoleucine biosynthesis: 10, 8
- Propanoate metabolism: 9, 8
- Riboflavin metabolism: 9, 7
- Lysine biosynthesis: 9, 10
- Pyruvate metabolism: 9, 10
- Starch and sucrose metabolism: 8, 7
- Phenylalanine metabolism: 8, 15
- Fructose and mannose metabolism: 8, 10
- Tyrosine metabolism: 8, 7
- Streptomycin biosynthesis: 7, 11
- Thiamine metabolism: 7, 5
- One carbon pool by folate: 7, 5
- Ascorbate and aldarate metabolism: 6, 5
- Glycerophospholipid metabolism: 6, 7
- Peptidoglycan biosynthesis: 6, 4
- Nitrogen metabolism: 6, 11
- Glutathione metabolism: 6, 13
- Fatty Acid Degradation: 5, 17
- Galactose metabolism: 5, 9
- Inositol phosphate metabolism: 5, 4
- Tryptophan metabolism: 5, 6
- Pentose and glucuronate interconversions: 4, 7
- Glycerolipid metabolism: 4, 17
- Sulfur metabolism: 4, 9
- beta-Alanine metabolism: 4, 7
- Naphthalene degradation: 3, 1
- Synthesis and degradation of ketone bodies: 3, 5
- D-Glutamine and D-glutamate metabolism: 3, 3
- Carbon fixation in photosynthetic organisms: 3, 3
- Biotin metabolism: 3, 6
- Butanoate metabolism: 2, 14
- catechol degradation to beta-ketoadipate: 2, 3
- Methane metabolism: 2, 2
- superpathway of chorismate metabolism: 2, 3
- D-Alanine metabolism: 2, 3
- Taurine and hypotaurine metabolism: 2, 4
- Phosphonate and phosphinate metabolism: 2, 2
- long-chain fatty acid activation: 2, 12
- Butirosin and neomycin biosynthesis: 2, 2
- aerobic respiration I (cytochrome c): 2, 5
- glycerol-3-phosphate to cytochrome bo oxidase electron transfer: 2, 1
- Lipid A-core biosynthesis (E. coli K-12): 2, 2
- Polycyclic aromatic hydrocarbon degradation: 1, 1
- arsenic detoxification (mammals): 1, 1
- pentose phosphate pathway (oxidative branch) I: 1, 1
- superoxide radicals degradation: 1, 2
- Selenocompound metabolism: 1, 1
- TCA cycle VII (acetate-producers): 1, 2
- Aminobenzoate degradation: 1, 1
- Dioxin degradation: 1, 1
- glycerol degradation I: 1, 1
- ophiobolin F biosynthesis: 1, 3
- Biosynthesis of siderophore group nonribosomal peptides: 1, 3
- L-valine degradation I: 1, 2
- superpathway of (Kdo)2-lipid A biosynthesis: 1, 1
- superpathway of phospholipid biosynthesis I (bacteria): 1, 3
- ATP biosynthesis: 1, 5
- superpathway of methylglyoxal degradation: 1, 1
- Cyanoamino acid metabolism: 1, 3
- superpathway of purine nucleotides de novo biosynthesis II: 1, 1
- superpathway of histidine, purine, and pyrimidine biosynthesis: 1, 1
- L-idonate degradation: 1, 1
- enterobacterial common antigen biosynthesis: 1, 1
- choline-O-sulfate degradation: 1, 1
- rubber biosynthesis: 1, 1
- Carbon fixation pathways in prokaryotes: 1, 4
- (aminomethyl)phosphonate degradation: 1, 1
- Styrene degradation: 1, 1
- aminopropanol phosphate biosynthesis II: 1, 0
- Tropane, piperidine and pyridine alkaloid biosynthesis: 1, 0
- L-lysine biosynthesis I: 1, 0

Biomass reaction GramNegativeBiomass auto biomass: 0.010648 Dianteisoheptadecanoylphosphatidylglycerol + 0.00309647 FAD + 0.00309647 2-Demethylmenaquinone 8 + 0.241799 L-Isoleucine + 0.50987 Glycine + 0.010648 Diisoheptadecanoylphosphatidylethanolamine + 0.00309647 NADP + 0.427934 L-Alanine + Protein biosynthesis + 0.0761465 L-Cysteine + 0.010648 Diisoheptadecanoylphosphatidylglycerol + 0.00309647 Zn2+ + 0.0250106 core oligosaccharide lipid A + 35.5403 H2O + 0.127801 L-Methionine + 0.154519 L-Phenylalanine + 0.0202261 dGTP + 0.0250106 Peptidoglycan polymer (n subunits) + 0.120677 L-Tyrosine + 0.00309647 CoA + 0.010648 Dianteisoheptadecanoylphosphatidylethanolamine + 0.00309647 Siroheme + 0.135407 GTP + 0.00309647 Cl- + 0.00309647 5-Methyltetrahydrofolate + 0.184355 L-Proline + 0.0908319 UTP + 0.00309647 Tetrahydrofolate + 0.00309647 Cu2+ + 0.352233 L-Valine + 0.010648 Stearoylcardiolipin (B. subtilis) + 0.00309647 10-Formyltetrahydrofolate + 0.375389 L-Leucine + 0.00309647 Spermidine + 0.00309647 Mn2+ + 0.00309647 Mg + 0.200831 L-Aspartate + 0.211073 L-Threonine + 0.285438 L-Lysine + 0.00309647 Putrescine + 0.00309647 Sulfate + 0.010648 Phosphatidylglycerol dioctadecanoyl + 0.010648 Isoheptadecanoylcardiolipin (B. subtilis) + 0.0792636 L-Histidine + 0.0472019 L-Tryptophan + RNA transcription + 0.00309647 TPP + 0.200831 L-Asparagine + 0.0250106 Bactoprenyl diphosphate + 0.179456 L-Serine + 0.219088 L-Glutamine + DNA replication + 0.00309647 Riboflavin + 0.00309647 Ca2+ + 0.0202261 dCTP + 0.00309647 Fe2+ + 0.010648 Anteisoheptadecanoylcardiolipin (B. subtilis) + 0.00309647 GSH + 0.00309647 Pyridoxal phosphate + 0.00309647 NAD + 0.00309647 Calomide + 0.00309647 Menaquinone 8 + 0.0118109 TTP + 0.00309647 Co2+ + 0.00309647 K+ + 0.0118109 dATP + 0.00309647 Ubiquinone-8 + 40.1102 ATP + 0.00309647 fe3 + 0.00309647 ACP + 0.00309647 S-Adenosyl-L-methionine + 0.0841036 CTP + 0.010648 phosphatidylethanolamine dioctadecanoyl + 0.246697 L-Arginine + 0.00309647 Heme + 0.219088 L-Glutamate => 40 ADP + 0.0250106 Peptidoglycan polymer (n-1 subunits) + 0.00309647 Dimethylbenzimidazole + 40 H+ + 0.00309647 Cobinamide + 0.00309647 apo-ACP + Biomass + 0.484592 PPi + 39.9969 Phosphate